Pathway: Amino sugar and nucleotide sugar metabolism - Rhodococcoides fascians D188
KEGG pathway rfa00520
Organism: Rhodococcoides fascians D188 (Prokaryotes > Bacteria > Actinomycetota > Rhodococcoides)
Derived from the reference map by orthology, which does not show that the pathway is active here.
Class: Metabolism > Carbohydrate metabolism

[UDP-MurNAc biosynthesis, Fru-6P => UDP-MurNAc (module M00995, complete in this genome)]
1. D-Fructose 6-phosphate => D-Glucosamine 6-phosphate. L-Glutamine + D-Fructose 6-phosphate <=> L-Glutamate + D-Glucosamine 6-phosphate (R00768, EC 2.6.1.16). Catalysed by glutamine---fructose-6-phosphate transaminase (isomerizing): glmS (A3L23_00202).
2. D-Glucosamine 6-phosphate <=> alpha-D-Glucosamine 1-phosphate. alpha-D-Glucosamine 1-phosphate <=> D-Glucosamine 6-phosphate (R02060, EC 5.4.2.10). Catalysed by phosphoglucosamine mutase: glmM (A3L23_00207).
3. alpha-D-Glucosamine 1-phosphate => N-Acetyl-alpha-D-glucosamine 1-phosphate. Acetyl-CoA + alpha-D-Glucosamine 1-phosphate <=> CoA + N-Acetyl-alpha-D-glucosamine 1-phosphate (R05332, EC 2.3.1.157). Catalysed by bifunctional UDP-N-acetylglucosamine pyrophosphorylase / glucosamine-1-phosphate N-acetyltransferase: glmU (A3L23_00511).
4. N-Acetyl-alpha-D-glucosamine 1-phosphate => UDP-N-acetyl-alpha-D-glucosamine. UTP + N-Acetyl-alpha-D-glucosamine 1-phosphate <=> Diphosphate + UDP-N-acetyl-alpha-D-glucosamine (R00416, EC 2.7.7.23). Catalysed by bifunctional UDP-N-acetylglucosamine pyrophosphorylase / glucosamine-1-phosphate N-acetyltransferase: glmU.
5. UDP-N-acetyl-alpha-D-glucosamine => UDP-N-acetyl-3-(1-carboxyvinyl)-D-glucosamine. Phosphoenolpyruvate + UDP-N-acetyl-alpha-D-glucosamine <=> UDP-N-acetyl-3-(1-carboxyvinyl)-D-glucosamine + Orthophosphate (R00660, EC 2.5.1.7). Catalysed by UDP-N-acetylglucosamine 1-carboxyvinyltransferase: murA (A3L23_03289).
6. UDP-N-acetyl-3-(1-carboxyvinyl)-D-glucosamine => UDP-N-acetylmuramate. UDP-N-acetylmuramate + NAD+ <=> UDP-N-acetyl-3-(1-carboxyvinyl)-D-glucosamine + NADH + H+ (R03191, EC 1.3.1.98). Catalysed by UDP-N-acetylmuramate dehydrogenase: murB (A3L23_02769). Alternatively: UDP-N-acetylmuramate + NADP+ <=> UDP-N-acetyl-3-(1-carboxyvinyl)-D-glucosamine + NADPH + H+ (R03192, EC 1.3.1.98). Catalysed by UDP-N-acetylmuramate dehydrogenase: murB.

[UDP-Glc biosynthesis, Glc => UDP-Glc (module M00549, complete in this genome)]
1. alpha-D-Glucose => alpha-D-Glucose 6-phosphate. ATP + alpha-D-Glucose <=> ADP + alpha-D-Glucose 6-phosphate (R01786, EC 2.7.1.2). Catalysed by glucokinase: nanK (A3L23_01402), glkA (A3L23_03923). Alternatively: Polyphosphate + alpha-D-Glucose <=> Polyphosphate + alpha-D-Glucose 6-phosphate (R02189, EC 2.7.1.63). Catalysed by polyphosphate glucokinase: ppgK (A3L23_04478).
2. alpha-D-Glucose 6-phosphate <=> D-Glucose 1-phosphate. D-Glucose 1-phosphate <=> alpha-D-Glucose 6-phosphate (R00959, EC 5.4.2.2). Catalysed by phosphoglucomutase: pgm (A3L23_04800).
3. D-Glucose 1-phosphate <=> UDP-glucose. UTP + D-Glucose 1-phosphate <=> Diphosphate + UDP-glucose (R00289, EC 2.7.7.9). Catalysed by UTP--glucose-1-phosphate uridylyltransferase: gtaB (A3L23_00567).

[GDP-Man biosynthesis, Fru-6P => GDP-Man (module M01000, complete in this genome)]
1. D-Fructose 6-phosphate <=> D-Mannose 6-phosphate. D-Mannose 6-phosphate <=> D-Fructose 6-phosphate (R00772, EC 5.3.1.8). Catalysed by mannose-6-phosphate isomerase: manA (A3L23_00041).
2. D-Mannose 6-phosphate <=> D-Mannose 1-phosphate (R01818, EC 5.4.2.8). Catalysed by phosphomannomutase: algC (A3L23_00043), A3L23_00113.
3. D-Mannose 1-phosphate <=> GDP-mannose. GTP + D-Mannose 1-phosphate <=> Diphosphate + GDP-mannose (R00885, EC 2.7.7.13). Catalysed by mannose-1-phosphate guanylyltransferase: hddC (A3L23_00050).

[UDP-Gal biosynthesis, Gal => UDP-Gal (module M00554, complete in this genome)]
1. alpha-D-Galactose => alpha-D-Galactose 1-phosphate. ATP + alpha-D-Galactose <=> ADP + alpha-D-Galactose 1-phosphate (R01092, EC 2.7.1.6). Catalysed by galactokinase: galK (A3L23_01924).
2. alpha-D-Galactose 1-phosphate <=> UDP-alpha-D-galactose. UDP-glucose + alpha-D-Galactose 1-phosphate <=> D-Glucose 1-phosphate + UDP-alpha-D-galactose (R00955, EC 2.7.7.12). Catalysed by UDPglucose--hexose-1-phosphate uridylyltransferase: galT (A3L23_01923).

[UDP-Galf biosynthesis, UDP-Glc => UDP-Galf (module M01004, complete in this genome)]
1. UDP-glucose <=> UDP-alpha-D-galactose (R00291, EC 5.1.3.2). Catalysed by UDP-glucose 4-epimerase: galE_1 (A3L23_02804), galE_2 (A3L23_04492).
2. UDP-alpha-D-galactose <=> UDP-alpha-D-galactofuranose (R00505, EC 5.4.99.9). Catalysed by UDP-galactopyranose mutase: glf (A3L23_02020).

[Further reactions]
  UDP-glucose => UDP-glucuronate. UDP-glucose + H2O + 2 NAD+ <=> UDP-glucuronate + 2 NADH + 2 H+ (R00286, EC 1.1.1.22). Catalysed by UDPglucose 6-dehydrogenase: ywqF (A3L23_01254).
  D-Glucosamine 6-phosphate => D-Fructose 6-phosphate. D-Glucosamine 6-phosphate + H2O <=> D-Fructose 6-phosphate + Ammonia (R00765, EC 3.5.99.6). Catalysed by glucosamine-6-phosphate deaminase: nagB (A3L23_03247).
  N-Acetyl-D-glucosamine 6-phosphate => D-Glucosamine 6-phosphate. N-Acetyl-D-glucosamine 6-phosphate + H2O <=> D-Glucosamine 6-phosphate + Acetate (R02059, EC 3.5.1.25). Catalysed by N-acetylglucosamine-6-phosphate deacetylase: nagA (A3L23_03246).
  N-Acetyl-D-glucosamine => N-Acetyl-D-glucosamine 6-phosphate. Protein N(pi)-phospho-L-histidine + N-Acetyl-D-glucosamine <=> Protein histidine + N-Acetyl-D-glucosamine 6-phosphate (R05199, EC 2.7.1.193). Catalysed by sugar PTS system EIIA component: crr (A3L23_03243); N-acetylglucosamine PTS system EIICBA or EIICB component: ptsG (A3L23_03245).
  Chitobiose => N-Acetyl-D-glucosamine. Chitobiose + H2O <=> 2 N-Acetyl-D-glucosamine (R00022, EC 3.2.1.52). Catalysed by beta-N-acetylhexosaminidase: nagZ (A3L23_01388).
  N-Acetylmuramate => N-Acetylmuramic acid 6-phosphate. N-Acetylmuramate + Protein N(pi)-phospho-L-histidine <=> N-Acetylmuramic acid 6-phosphate + Protein histidine (R08559, EC 2.7.1.192). Catalysed by sugar PTS system EIIA component: crr.
  alpha-D-Glucose 6-phosphate <=> beta-D-Fructose 6-phosphate (R02740, EC 5.3.1.9). Catalysed by glucose-6-phosphate isomerase: pgi (A3L23_00618).
  alpha-D-Glucose 6-phosphate <=> D-Fructose 6-phosphate (R13199, EC 5.3.1.9). Catalysed by glucose-6-phosphate isomerase: pgi.
  D-Glucose 1-phosphate <=> ADP-glucose. ATP + D-Glucose 1-phosphate <=> Diphosphate + ADP-glucose (R00948, EC 2.7.7.27). Catalysed by glucose-1-phosphate adenylyltransferase: glgC (A3L23_03110).
  D-Glucose 1-phosphate => dTDP-glucose. dTTP + D-Glucose 1-phosphate <=> Diphosphate + dTDP-glucose (R02328, EC 2.7.7.24). Catalysed by glucose-1-phosphate thymidylyltransferase: rmlA_1 (A3L23_01245), rmlA_2 (A3L23_02045).
  UDP-L-arabinose <=> UDP-L-arabinofuranose (R09009, EC 5.4.99.9). Catalysed by UDP-galactopyranose mutase: glf.
  D-Fructose => D-Fructose 6-phosphate. ATP + D-Fructose <=> ADP + D-Fructose 6-phosphate (R00760, EC 2.7.1.4). Catalysed by fructokinase: kdgK_1 (A3L23_00698).
  D-Glucose => alpha-D-Glucose 6-phosphate. Protein N(pi)-phospho-L-histidine + D-Glucose <=> Protein histidine + alpha-D-Glucose 6-phosphate (R02738, EC 2.7.1.199). Catalysed by sugar PTS system EIIA component: crr.

[Compounds on the reference map, across all species]
UDP-glucose; D-Glucose; UDP-N-acetyl-alpha-D-glucosamine; UDP-alpha-D-galactose; D-Fructose 6-phosphate; D-Fructose; GDP-mannose; D-Glucose 1-phosphate; CMP-N-acetylneuraminate; N-Acetyl-D-glucosamine; D-Mannose; UDP-glucuronate; D-Xylose; UDP-D-xylose; D-Glucuronate; UDP-N-acetyl-D-galactosamine; D-Arabinose; L-Arabinose; alpha-D-Glucose; N-Acetylneuraminate; D-Mannose 6-phosphate; GDP-L-fucose; D-Glucosamine; D-Galacturonate; D-Glucosamine 6-phosphate; N-Acetyl-D-glucosamine 6-phosphate; GDP-glucose; alpha-D-Galactose 1-phosphate; Chitin; ADP-glucose; CDP-glucose; UDP-D-galacturonate; D-Mannose 1-phosphate; N-Acetyl-D-mannosamine; alpha-D-Glucose 6-phosphate; Pectin; Chitosan; UDP-L-arabinose; GDP-D-mannuronate; alpha-D-Galactose; Ferricytochrome b5; Ferrocytochrome b5; L-Fucose; UDP-N-acetylmuramate; N-Acetyl-D-galactosamine; UDP-N-acetyl-D-mannosamine; CDP-4-dehydro-6-deoxy-D-glucose; GDP-4-dehydro-6-deoxy-D-mannose; UDP-apiose; Chitobiose; CDP-abequose; UDP-L-rhamnose; GDP-L-galactose; 1,4-beta-D-Xylan; Arabinan; N-Acetylmuramate; GDP-6-deoxy-D-talose; L-Fucose 1-phosphate; GDP-6-deoxy-D-mannose; N-Glycoloyl-neuraminate; CDP-3,6-dideoxy-D-glucose; CDP-3,6-dideoxy-D-mannose; CMP-N-glycoloylneuraminate; UDP-alpha-D-galactofuranose; beta-L-Arabinose 1-phosphate; 1-Phospho-alpha-D-galacturonate; UDP-4-dehydro-6-deoxy-D-glucose; N-Acetyl-D-mannosamine 6-phosphate; CDP-4-dehydro-3,6-dideoxy-D-glucose; N-Acetyl-alpha-D-glucosamine 1-phosphate; UDP-N-acetyl-2-amino-2-deoxy-D-glucuronate; UDP-2-acetamido-4-dehydro-2,6-dideoxyglucose; UDP-2-acetamido-4-amino-2,4,6-trideoxy-alpha-D-glucose; UDP-N-acetyl-3-(1-carboxyvinyl)-D-glucosamine; D-Glucuronate 1-phosphate; D-Glucosaminide; alpha-D-Glucosamine 1-phosphate; UDP-N-acetyl-D-mannosaminouronate; N-Acetylneuraminate 9-phosphate; D-Galactosamine 6-phosphate; UDP-6-sulfoquinovose; UDP-N-acetyl-D-galactosaminuronic acid; GDP-L-gulose; UDP-L-Ara4N; UDP-L-Ara4FN; UDP-L-Ara4O; Undecaprenyl phosphate alpha-L-Ara4FN; Undecaprenyl phosphate alpha-L-Ara4N; alpha-D-Arabinopyranose 1-phosphate; N-Acetylmuramic acid 6-phosphate; GDP-D-arabinopyranose; CDP-4-dehydro-3,6-dideoxy-D-glucose epimer; CDP-ascarylose; UDP-4-keto-rhamnose; N-Acetyl-alpha-D-galactosamine 1-phosphate; UDP-L-arabinofuranose; UDP-2,3-diacetamido-2,3-dideoxy-alpha-D-glucuronate; UDP-2,3-diacetamido-2,3-dideoxy-alpha-D-mannuronate; 1,6-Anhydro-N-acetyl-beta-muramate; UDP-2-acetamido-2,6-dideoxy-beta-L-arabino-hexos-4-ulose; UDP-4-amino-4,6-dideoxy-N-acetyl-beta-L-altrosamine; UDP-2,4-bis(acetamido)-2,4,6-trideoxy-beta-L-altropyranose; 2,4-Bis(acetamido)-2,4,6-trideoxy-beta-L-altropyranose; Pseudaminic acid; CMP-pseudaminic acid; UDP-N,N'-diacetylbacillosamine; UDP-2-acetamido-3-amino-2,3-dideoxy-alpha-D-glucuronate; UDP-2-acetamido-2-deoxy-alpha-D-ribo-hex-3-uluronate; N,N'-Diacetyllegionaminate; CMP-N,N'-diacetyllegionaminate; 2,4-Diacetamido-2,4,6-trideoxy-D-mannopyranose; GDP-4-amino-4,6-dideoxy-alpha-D-mannose; GDP-4-acetamido-4,6-dideoxy-alpha-D-mannose; 3-Deoxy-D-glycero-D-galacto-non-2-ulopyranosonate; N-Acetylmuramic acid alpha-1-phosphate; 3-Deoxy-D-glycero-D-galacto-non-2-ulopyranosonate 9-phosphate; CMP-3-deoxy-D-glycero-D-galacto-non-2-ulopyranosonate; alpha-D-Galactosamine 1-phosphate

[Modules complete in this genome]
  UDP-Glc biosynthesis, Glc => UDP-Glc (M00549)
  UDP-Gal biosynthesis, Gal => UDP-Gal (M00554)
  UDP-GlcNAc biosynthesis, prokaryotes, Fru-6P => UDP-GlcNAc (M00909)
  UDP-MurNAc biosynthesis, Fru-6P => UDP-MurNAc (M00995)
  UDP-Galf biosynthesis, UDP-Glc => UDP-Galf (M01004)
  GDP-Man biosynthesis, Fru-6P => GDP-Man (M01000)

[Related pathways]
  Glycolysis / Gluconeogenesis; Pentose and glucuronate interconversions; Fructose and mannose metabolism; Galactose metabolism; Ascorbate and aldarate metabolism; Starch and sucrose metabolism; Polyketide sugar unit biosynthesis; Acarbose and validamycin biosynthesis; Peptidoglycan biosynthesis
